Glycerophospholipid metabolism in Mesoplasma melaleucae

Class: Membrane lipid metabolism. Proteins placed by automatic annotation (unreviewed entries).

Member: glycerol-3-phosphate dehydrogenase [NAD(P)(+)] (EC 1.1.1.94); glycerol-3-phosphate dehydrogenase (NAD(+)) (EC 1.1.1.8). Genes: gpsA (EMELA_v1c03230, A0A2K8NZ20)
  sn-glycerol 3-phosphate + NAD(+) = dihydroxyacetone phosphate + NADH + H(+) [RHEA:11092]
  sn-glycerol 3-phosphate + NADP(+) = dihydroxyacetone phosphate + NADPH + H(+) [RHEA:11096]
